EMBL GEMs Mycobacterium phlei CCUG 21000: Pentose and glucuronate interconversions
Organism: Mycobacterium phlei CCUG 21000
3 reactions and 2 genes.
The model file names no subsystems; reactions are grouped by the subsystem or pathway that their identifiers have in BiGG, VMH, KEGG or MetaCyc, so a group may be only a fragment of its pathway.

reaction | equation | compartment | EC | gene rule | PMID
Ribitol transport in via proton symporter | H+ [extracellular space] + Ribitol [extracellular space] -> H+ [cytosol] + Ribitol [cytosol] | several | - | - | -
Ribitol dehydrogenase | NAD+ + Ribitol <-> H+ + NADH + D-Ribulose | cytosol | 1.1.1.56 | DYB71_RS15865 [WP_082804010_1] | -
RBK Dr | ATP + D-Ribulose -> ADP + H+ + D-Ribulose 5-phosphate | cytosol | 2.7.1.16, 2.7.1.47 | araB [WP_061481451_1] | -

Genes: araB, DYB71_RS15865